# IL12RB1
Organism: Equus caballus

Ligands in cell-cell communication lists:
- IL12A (Interleukin-12 subunit alpha): listed by ConnectomeDB2025; inferred from the human pair; PMID 11086056
- IL12B (Interleukin-12 subunit beta): listed by ConnectomeDB2025; inferred from the human pair; PMID 29287995, 7843232
- IL23A (Interleukin-23 subunit alpha): listed by ConnectomeDB2025; inferred from the human pair; PMID 11114383